CTP biosynthesis via de novo pathway in Acetobacterium woodii DSM 1030

Class: Pyrimidine metabolism. Proteins placed by automatic annotation (unreviewed entries).

Sub-pathway: UDP from UMP (UMPK route)
Step 1 of 1: UMP kinase (EC 2.7.4.22). Genes: pyrH (Awo_c19410, H6LJW6)
  UMP + ATP = UDP + ADP [RHEA:24400]

Sub-pathway: CTP from UDP
Step 2 of 2: CTP synthase (glutamine hydrolyzing) (EC 6.3.4.2). Genes: pyrG (Awo_c29740, H6LHJ8)
  UTP + L-glutamine + ATP + H2O = CTP + L-glutamate + ADP + phosphate + 2 H(+) [RHEA:26426]
  UTP + NH4(+) + ATP = CTP + ADP + phosphate + 2 H(+) [RHEA:16597]
  L-glutamine + H2O = L-glutamate + NH4(+) [RHEA:15889]
